Target: WTAP
Organism: Homo sapiens
Evidence: text mining, prediction, high-throughput screens or automatic expansion of pathway diagrams; not curated as such by hand
Identifier: Q15007
Protein name: Pre-mRNA-splicing regulator WTAP

Text-mined or predicted regulation:
- CDK2 (Cyclin-dependent kinase 2) acts on WTAP [NetworKIN; PMID 17570479]
- GSK3B (Glycogen synthase kinase-3 beta) acts on WTAP [NetworKIN; PMID 17570479]
- MAPK10 (Mitogen-activated protein kinase 10) acts on WTAP [NetworKIN; PMID 17570479]
- Transcription factors without a cited paper, each regulates transcription of WTAP: CEBPA, E2F4, EGR1, FOS, HNF4A, STAT1 [PAZAR, DoRothEA confidence D]; ETS1 [ARACNe-GTEx, PAZAR, DoRothEA confidence D]; MYC, TAF1, ZEB1 [ENCODE-proximal]; NR2C2 [JASPAR, ReMap, DoRothEA confidence C]; TFAP2C [HOCOMOCO, JASPAR, PAZAR, DoRothEA confidence C]
- Phosphorylation at Ser306 by CDK2 [KEA; PMID 17570479]; GSK3B [KEA; PMID 17570479]; MAPK10 [KEA; PMID 17570479]